# Protein homeostasis > ubiquitin-proteasome system > ubiquitin-fold protein deconjugation > ubiquitin deconjugation > UBP deubiquitinase activities > deubiquitinase (UBP5/8-11)

Organism: Setaria viridis
Source: MapMan bin assignment (PLAZA 5.0)

Genes assigned to this bin (4):
- LOC117867001 (ubiquitin carboxyl-terminal hydrolase 5)
- LOC117837955 (ubiquitin carboxyl-terminal hydrolase 9)
- LOC117849435 (ubiquitin carboxyl-terminal hydrolase 8)
- LOC117845135 (ubiquitin carboxyl-terminal hydrolase 8)

Identifier: 19.2.3.1.1.3
Parent bin: Protein homeostasis > ubiquitin-proteasome system > ubiquitin-fold protein deconjugation > ubiquitin deconjugation > UBP deubiquitinase activities
